Threonine and Lysine Metabolism in Actinomyces vulturis VUL7
Subsystem of EMBL GEMs Actinomyces vulturis VUL7, a genome-scale metabolic model of Actinomyces vulturis VUL7. It holds 5 reactions and 5 genes.
The model file names no subsystems; reactions are grouped by the subsystem or pathway that their identifiers have in BiGG, VMH, KEGG or MetaCyc, so a group may be only a fragment of its pathway.

- L-Aspartate + ATP <-> 4-Phospho-L-aspartate + ADP in the cytosol. Aspartate kinase (EC 2.7.2.4), encoded by WP_067779650.1.
- L-Aspartate 4-semialdehyde + NADP+ + Phosphate <-> 4-Phospho-L-aspartate + H+ + NADPH in the cytosol. Aspartate-semialdehyde dehydrogenase (EC 1.2.1.11), encoded by WP_067779647.1.
- LL-2,6-Diaminoheptanedioate <-> Meso-2,6-Diaminoheptanedioate in the cytosol. Diaminopimelate epimerase (EC 5.1.1.7), encoded by WP_067782852.1.
- L-Homoserine + NADP+ <-> L-Aspartate 4-semialdehyde + H+ + NADPH in the cytosol. Homoserine dehydrogenase (NADPH) (EC 1.1.1.3), encoded by WP_083090389.1.
- L-Aspartate 4-semialdehyde + Pyruvate -> 2,3-Dihydrodipicolinate + H+ + 2 H2O in the cytosol. Dihydrodipicolinate synthase, encoded by WP_067782684.1.

Genes: WP_067779647.1, WP_067779650.1, WP_067782852.1, WP_067782684.1, WP_083090389.1